L-arginine biosynthesis in Blastomonas natatoria

Class: Amino-acid biosynthesis. Proteins placed by automatic annotation (unreviewed entries).

Sub-pathway: N(2)-acetyl-L-ornithine from L-glutamate
Step 1 of 4: amino-acid N-acetyltransferase (EC 2.3.1.1); glutamate N-acetyltransferase (EC 2.3.1.35). Genes: argJ (C7451_106181, A0A2V3V2K1)
  L-glutamate + acetyl-CoA = N-acetyl-L-glutamate + CoA + H(+) [RHEA:24292]
  N(2)-acetyl-L-ornithine + L-glutamate = N-acetyl-L-glutamate + L-ornithine [RHEA:15349]
Step 2 of 4: acetylglutamate kinase (EC 2.7.2.8). Genes: argB (C7451_11165, A0A2V3UVQ5)
  N-acetyl-L-glutamate + ATP = N-acetyl-L-glutamyl 5-phosphate + ADP [RHEA:14629]
Step 3 of 4: N-acetyl-gamma-glutamyl-phosphate reductase (EC 1.2.1.38). Genes: argC (C7451_11419, A0A2V3USW3)
  N-acetyl-L-glutamate 5-semialdehyde + phosphate + NADP(+) = N-acetyl-L-glutamyl 5-phosphate + NADPH + H(+) [RHEA:21588]
Step 4 of 4: acetylornithine transaminase (EC 2.6.1.11). Genes: argD (C7451_10912, A0A2V3UWH3)
  N(2)-acetyl-L-ornithine + 2-oxoglutarate = N-acetyl-L-glutamate 5-semialdehyde + L-glutamate [RHEA:18049]

Sub-pathway: carbamoyl phosphate from bicarbonate
Step 1 of 1: carbamoyl-phosphate synthase (glutamine-hydrolyzing) (EC 6.3.5.5). Genes: carA (C7451_11245, A0A2V3UWV6)
  hydrogencarbonate + L-glutamine + 2 ATP + H2O = carbamoyl phosphate + L-glutamate + 2 ADP + phosphate + 2 H(+) [RHEA:18633]
  L-glutamine + H2O = L-glutamate + NH4(+) [RHEA:15889]
Step 1 of 1: carbamoyl-phosphate synthase (glutamine-hydrolyzing) (EC 6.3.5.5); carbamoyl-phosphate synthase (ammonia) (EC 6.3.4.16). Genes: carB (C7451_11241, A0A2V3UUK8)
  hydrogencarbonate + L-glutamine + 2 ATP + H2O = carbamoyl phosphate + L-glutamate + 2 ADP + phosphate + 2 H(+) [RHEA:18633]
  hydrogencarbonate + NH4(+) + 2 ATP = carbamoyl phosphate + 2 ADP + phosphate + 2 H(+) [RHEA:18029]

Sub-pathway: L-arginine from L-ornithine and carbamoyl phosphate
Step 2 of 3: argininosuccinate synthase (EC 6.3.4.5). Genes: argG (C7451_108159, A0A2V3UYT5)
  L-citrulline + L-aspartate + ATP = 2-(N(omega)-L-arginino)succinate + AMP + diphosphate + H(+) [RHEA:10932]
Step 3 of 3: argininosuccinate lyase (EC 4.3.2.1). Genes: argH (C7451_107166, A0A2V3V0A8)
  2-(N(omega)-L-arginino)succinate = fumarate + L-arginine [RHEA:24020]
